One subsystem of Lelliottia_amnigena_S13_bc13__testmultiplegenomes_RAST_fbamodel_SEED_model (TheMEMOLab/SalmonMicrobialGenomeAtlas_SMGA), a genome-scale metabolic model of Lelliottia amnigena: 9 reactions and 9 genes.
The model file names no subsystems; reactions are grouped by the subsystem or pathway that their identifiers have in BiGG, VMH, KEGG or MetaCyc, so a group may be only a fragment of its pathway.

reaction | equation | compartment | EC | gene rule | PMID
Acetyl-CoA:acetyl-CoA C-acetyltransferase | 2 Acetyl-CoA -> CoA + Acetoacetyl-CoA | cytosol_0 | 2.3.1.9 | Lelliottia_amnigena_S13_bc13__testmultiplegenomes.RAST.CDS.4883 or (Lelliottia_amnigena_S13_bc13__testmultiplegenomes.RAST.CDS.197 or Lelliottia_amnigena_S13_bc13__testmultiplegenomes.RAST.CDS.198 or Lelliottia_amnigena_S13_bc13__testmultiplegenomes.RAST.CDS.4111) | -
(S)-3-Hydroxybutanoyl-CoA:NAD+ oxidoreductase | NAD + (S)-3-Hydroxybutyryl-CoA <-> NADH + H+ + Acetoacetyl-CoA | cytosol_0 | 1.1.1.211, 1.1.1.35 | (Lelliottia_amnigena_S13_bc13__testmultiplegenomes.RAST.CDS.200 or Lelliottia_amnigena_S13_bc13__testmultiplegenomes.RAST.CDS.201 or Lelliottia_amnigena_S13_bc13__testmultiplegenomes.RAST.CDS.4112 or Lelliottia_amnigena_S13_bc13__testmultiplegenomes.RAST.CDS.199) or (Lelliottia_amnigena_S13_bc13__testmultiplegenomes.RAST.CDS.200 or Lelliottia_amnigena_S13_bc13__testmultiplegenomes.RAST.CDS.199 or Lelliottia_amnigena_S13_bc13__testmultiplegenomes.RAST.CDS.4112 or Lelliottia_amnigena_S13_bc13__testmultiplegenomes.RAST.CDS.201) | -
(S)-3-Hydroxybutanoyl-CoA hydro-lyase | (S)-3-Hydroxybutyryl-CoA -> H2O + Crotonyl-CoA | cytosol_0 | 4.2.1.-, 4.2.1.17, 4.2.1.55 | Lelliottia_amnigena_S13_bc13__testmultiplegenomes.RAST.CDS.201 or Lelliottia_amnigena_S13_bc13__testmultiplegenomes.RAST.CDS.4112 or Lelliottia_amnigena_S13_bc13__testmultiplegenomes.RAST.CDS.199 or Lelliottia_amnigena_S13_bc13__testmultiplegenomes.RAST.CDS.200 | -
Octanoyl-CoA:oxygen 2-oxidoreductase | FAD + H+ + Octanoyl-CoA <-> FADH2 + (2E)-Octenoyl-CoA | cytosol_0 | 1.3.3.6, 1.3.99.-, 1.3.99.13 | Lelliottia_amnigena_S13_bc13__testmultiplegenomes.RAST.CDS.2980 | -
Decanoyl-CoA:(acceptor) 2,3-oxidoreductase | FAD + H+ + Decanoyl-CoA <-> FADH2 + (2E)-Decenoyl-CoA | cytosol_0 | 1.3.3.6, 1.3.99.-, 1.3.99.13 | Lelliottia_amnigena_S13_bc13__testmultiplegenomes.RAST.CDS.2980 | -
Tetradecanoyl-CoA:(acceptor) 2,3-oxidoreductase | FAD + H+ + Myristoyl-CoA <-> FADH2 + (2E)-Tetradecenoyl-CoA | cytosol_0 | 1.3.3.6, 1.3.99.-, 1.3.99.13 | Lelliottia_amnigena_S13_bc13__testmultiplegenomes.RAST.CDS.2980 | -
(S)-3-Hydroxybutanoyl-CoA 3-epimerase | (S)-3-Hydroxybutyryl-CoA <-> (R)-3-Hydroxybutanoyl-CoA | cytosol_0 | 5.1.2.3 | Lelliottia_amnigena_S13_bc13__testmultiplegenomes.RAST.CDS.4112 or Lelliottia_amnigena_S13_bc13__testmultiplegenomes.RAST.CDS.201 or Lelliottia_amnigena_S13_bc13__testmultiplegenomes.RAST.CDS.199 or Lelliottia_amnigena_S13_bc13__testmultiplegenomes.RAST.CDS.200 | -
Palmitoyl-CoA:oxygen 2-oxidoreductase | FAD + H+ + Palmitoyl-CoA <-> FADH2 + (2E)-Hexadecenoyl-CoA | cytosol_0 | 1.3.3.6, 1.3.8.9, 1.3.99.- | Lelliottia_amnigena_S13_bc13__testmultiplegenomes.RAST.CDS.2980 | -
Hexanoyl-CoA:(acceptor) 2,3-oxidoreductase | FAD + H+ + Hexanoyl-CoA <-> FADH2 + (2E)-Hexenoyl-CoA | cytosol_0 | 1.3.3.6, 1.3.8.1, 1.3.99.- | Lelliottia_amnigena_S13_bc13__testmultiplegenomes.RAST.CDS.2980 | -

Subsystem: Fatty Acid Degradation